Protein homeostasis > autophagy > initiation complex > multifunctional scaffold component ATG11
Carpinus fangiana, MapMan bin assignment (PLAZA 5.0)

Identifier: 19.3.1.3
Parent bin: Protein homeostasis > autophagy > initiation complex

Genes assigned to this bin (1):
- Cfa020786
